Tetrahydrofolate interconversion in Aliiroseovarius pelagivivens

Class: One-carbon metabolism. Proteins placed by automatic annotation (unreviewed entries).

Member: D-alanine 2-hydroxymethyltransferase (EC 2.1.2.7). Genes: glyA (ALP8811_02904, A0A2R8ASL4)
  (6R)-5,10-methylene-5,6,7,8-tetrahydrofolate + D-alanine + H2O = 2-methylserine + (6S)-5,6,7,8-tetrahydrofolate [RHEA:10064]
Member: glycine hydroxymethyltransferase (EC 2.1.2.1); D-alanine 2-hydroxymethyltransferase (EC 2.1.2.7). Genes: glyA2 (ALP8811_00494, A0A2R8AI15)
  (6R)-5,10-methylene-5,6,7,8-tetrahydrofolate + glycine + H2O = (6S)-5,6,7,8-tetrahydrofolate + L-serine [RHEA:15481]
  (6R)-5,10-methylene-5,6,7,8-tetrahydrofolate + D-alanine + H2O = 2-methylserine + (6S)-5,6,7,8-tetrahydrofolate [RHEA:10064]
Member: methylenetetrahydrofolate reductase (NADH) (EC 1.5.1.54); methylenetetrahydrofolate reductase [NAD(P)H] (EC 1.5.1.20). Genes: metF (ALP8811_01999, A0A2R8ALU9)
  (6S)-5-methyl-5,6,7,8-tetrahydrofolate + NAD(+) = (6R)-5,10-methylene-5,6,7,8-tetrahydrofolate + NADH + H(+) [RHEA:19821]
Member: formate--tetrahydrofolate ligase (EC 6.3.4.3). Genes: fhs (ALP8811_00866, A0A2R8AIJ8)
  (6S)-5,6,7,8-tetrahydrofolate + formate + ATP = (6R)-10-formyltetrahydrofolate + ADP + phosphate [RHEA:20221]
Member: methylenetetrahydrofolate dehydrogenase (NADP(+)) (EC 1.5.1.5); methenyltetrahydrofolate cyclohydrolase (EC 3.5.4.9). Genes: folD_2 (ALP8811_00868, A0A2R8AJ19)
  (6R)-5,10-methylene-5,6,7,8-tetrahydrofolate + NADP(+) = (6R)-5,10-methenyltetrahydrofolate + NADPH [RHEA:22812]
  (6R)-5,10-methenyltetrahydrofolate + H2O = (6R)-10-formyltetrahydrofolate + H(+) [RHEA:23700]
Member: methenyltetrahydrofolate cyclohydrolase (EC 3.5.4.9); methylenetetrahydrofolate dehydrogenase (NADP(+)) (EC 1.5.1.5). Genes: folD_1 (ALP8811_00867, A0A2R8AIJ9)
  (6R)-5,10-methenyltetrahydrofolate + H2O = (6R)-10-formyltetrahydrofolate + H(+) [RHEA:23700]
  (6R)-5,10-methylene-5,6,7,8-tetrahydrofolate + NADP(+) = (6R)-5,10-methenyltetrahydrofolate + NADPH [RHEA:22812]
